Dimethylallyl diphosphate biosynthesis in Aeromicrobium erythreum

Class: Isoprenoid biosynthesis. Proteins placed by automatic annotation (unreviewed entries).

Sub-pathway: dimethylallyl diphosphate from (2E)-4-hydroxy-3-methylbutenyl diphosphate
Step 1 of 1: 4-hydroxy-3-methylbut-2-enyl diphosphate reductase (EC 1.17.7.4). Genes: ispH (AERYTH_12740, A0A0U4CS96)
  dimethylallyl diphosphate + 2 oxidized [2Fe-2S]-[ferredoxin] + H2O = (2E)-4-hydroxy-3-methylbut-2-enyl diphosphate + 2 reduced [2Fe-2S]-[ferredoxin] + 2 H(+) [RHEA:24825]
  isopentenyl diphosphate + 2 oxidized [2Fe-2S]-[ferredoxin] + H2O = (2E)-4-hydroxy-3-methylbut-2-enyl diphosphate + 2 reduced [2Fe-2S]-[ferredoxin] + 2 H(+) [RHEA:24488]

Sub-pathway: dimethylallyl diphosphate from isopentenyl diphosphate
Step 1 of 1: isopentenyl-diphosphate Delta-isomerase (EC 5.3.3.2). Genes: idi (AERYTH_16540, A0A0U4D018)
  isopentenyl diphosphate = dimethylallyl diphosphate [RHEA:23284]
